23S rRNA modification in Asticcacaulis excentricus CB 48 CS 48

Genome GCF_000175215.2 (Alphaproteobacteria); 6 of 12 orthologous groups present.

- RlmE, 23S rRNA U2552 (ribose-2'-O)-methylase RlmE/FtsJ (COG0293; EC 2.1.1.166): ASTEX_RS13110 (WP_013480117.1, 238 aa)
- RlmH, 23S rRNA pseudoU1915 N3-methylase RlmH (COG1576; EC 2.1.1.177): ASTEX_RS01945 (WP_013477927.1, 163 aa)
- RlmJ, 23S rRNA A2030 N6-methylase RlmJ (COG2961; EC 2.1.1.266): ASTEX_RS05860 (WP_013478690.1, 284 aa)
- RlmK, 23S rRNA G2069 N7-methylase RlmK or C1962 C5-methylase RlmI (COG1092; EC 2.1.1.264): ASTEX_RS14800 (WP_013480438.1, 310 aa)
- RlmN, 23S rRNA A2503 and tRNA A37 adenine C2-methylase RlmN (COG0820; EC 2.1.1.192): ASTEX_RS03735 (WP_013478275.1, 411 aa)
- RluA, 23S rRNA- or tRNA-specific pseudouridine synthase RluA (COG0564; EC 5.4.99.28;EC 5.4.99.29): ASTEX_RS05835 (WP_013478685.1, 286 aa), ASTEX_RS08775 (WP_013479262.1, 334 aa), ASTEX_RS15325 (WP_013480543.1, 205 aa), ASTEX_RS15625 (WP_013480603.1, 335 aa)
Not found in this genome: RlmF (COG3129), RlmL (COG0116), RlmM (COG2933), RlhA (COG0826), MrnC (COG1939), YhaM (COG3481)
